EMBL GEMs Streptomyces scopuliridis RB72 NRRL B 24574: Phosphate and sulfur
Organism: Streptomyces scopuliridis RB72 NRRL B 24574
7 reactions and 1 gene.
The model file names no subsystems; reactions are grouped by the subsystem or pathway that their identifiers have in BiGG, VMH, KEGG or MetaCyc, so a group may be only a fragment of its pathway.

1. FMN dependent monooxygenase  ethanesulfonate (FDMO1)
   O2 + Ethanesulfonate + Flavin mononucleotide reduced -> Acetaldehyde + FMN + H+ + H2O + Sulfite  (cytosol)
   Genes: OG949_RS32785 [WP_030349758_1]

2. FmnRD dependent monooxygenase  methanesulfonate (FDMO_1)
   Methanesulfonate + O2 + Flavin mononucleotide reduced -> Formaldehyde + FMN + H+ + H2O + Sulfite  (cytosol)
   Genes: OG949_RS32785 [WP_030349758_1]

3. FMN dependent monooxygenase  butanesulfonate (FDMO2_1)
   O2 + Butanesulfonate + Flavin mononucleotide reduced -> Butanal + FMN + H+ + H2O + Sulfite  (cytosol)
   Genes: OG949_RS32785 [WP_030349758_1]

4. FMN dependent monooxygenase  hexanesulfonate (FDMO3_1)
   O2 + Flavin mononucleotide reduced + Hexanesulfonate -> FMN + H+ + H2O + Sulfite + Hexanal  (cytosol)
   Genes: OG949_RS32785 [WP_030349758_1]

5. FMN dependent monooxygenase  taurine (FDMO4_1)
   O2 + Taurine + Flavin mononucleotide reduced -> FMN + H+ + H2O + Sulfite + Aminoacetaldehyde  (cytosol)
   Genes: OG949_RS32785 [WP_030349758_1]

6. FMN dependent monooxygenase  sulfoacetate (FDMO5_1)
   O2 + Flavin mononucleotide reduced + Sulfoacetate -> FMN + Glyoxylate + H+ + H2O + Sulfite  (cytosol)
   Genes: OG949_RS32785 [WP_030349758_1]

7. FMN dependent monooxygenase  isethionate (FDMO6_1)
   O2 + Flavin mononucleotide reduced + Isethionate -> FMN + Glycolaldehyde + H+ + H2O + Sulfite  (cytosol)
   Genes: OG949_RS32785 [WP_030349758_1]